Organism: Phaseolus vulgaris
Source: CommonbeanCyc enzyme list, placed on PMN pathways by enzyme name (computationally predicted pathway/genome database)

Reaction steps:
1. D-ribose 5-phosphate + ATP => H+ + 5-phospho-α-D-ribose 1-diphosphate + AMP (EC 2.7.6.1)
   enzyme: ribose-phosphate diphosphokinase, encoded by Phvul.010G040300, Phvul.002G150900, Phvul.003G228800, Phvul.006G033400

Genes (4): Phvul.010G040300, Phvul.002G150900, Phvul.003G228800, Phvul.006G033400

This is the pathway PRPP biosynthesis

Identifier: PWY0-662
Synonyms: 5-phosphoribosyl 1-pyrophosphate biosynthesis
Pathway class: Sugar Phosphate Biosynthesis
Linked pathways: D-ribose 5-phosphate -> pentose phosphate pathway (non-oxidative branch) -> ribose phosphorylation
Evidence in the reference record: experimental

Summary (from the reference record of this pathway):
General background: Phosphoribosyl-α-1-diphosphate (PRPP) is the starting point for the de novo biosynthesis of purines (see DENOVOPURINE3-PWY, superpathway of purine nucleotides de novo biosynthesis I) and histidine biosynthesis and is the phosphoribosyl donor involved in the biosynthesis and salvage of pyrimidines (see UMP biosynthesis, pyrimidine salvage pathway) and tryptophan biosynthesis. Therefore PRPP synthases catalyzing PRPP are believed to be essential for all free living organisms [PMID 15820655]. PRPP may be synthesized from ribose 5-phosphate by PRPP synthase or, alternately, by the enzymes phosphopentomutase, ribose 1-phosphokinase (putative), and ribose 1,5-bisphosphokinase as shown in E. coli [PMID 12700258]. About the pathway: The PRPP synthases catalyzing the formation of PRPP from ribose 5-phosphate (RPP) can be divided into two classes. Class 1 comprises the 'classical' PRPP synthases requiring inorganic phosphate (Pi) for maximal activity. Class 2 is a recently discovered novel group of PRPP synthases which do not need Pi for activity, exhibit a low specificity for diphosphoryl donors and lack allosteric regulation [PMID 11278632] [PMID 11604537]. The genes encoding four isoforms of 5-phospho-D-ribosyl alpha-1-diphosphate synthase, i.e. PRPP synthases 1 to 4 have been identified in Arabidopsis thaliana and partially characterized. PRPP synthases 1 and 2 belong to the classic class I and reach maximal activity only when provided with Pi whereas PRPP synthases 3 and 4 were independent of Pi for activity [PMID 10082968]. The occurrence of those two classes of PRPP synthases in plants has been discussed as a functional redundancy that may support the PRPP formation over a wide range and more independent of intracellular Pi concentrations.
